Lipoprotein biosynthesis (signal peptide cleavage) in Sulfitobacter mediterraneus

Class: Protein modification. Proteins placed by automatic annotation (unreviewed entries).

Other members. Genes: lspA (PM02_07820, A0A061SVR2)
